Gut microbiome atlas model msp_0252: Pantothenate and CoA biosynthesis
Organism: unclassified Ruminiclostridium (metagenomic species pangenome msp_0252)
10 reactions.
The model file names no subsystems; reactions are grouped by the subsystem or pathway that their identifiers have in BiGG, VMH, KEGG or MetaCyc, so a group may be only a fragment of its pathway.

reaction | equation | compartment | EC | gene rule | PMID
rxn00003: 2-Acetolactate pyruvate-lyase (carboxylating) | 2 Pyruvate + H+ => CO2 + ALCTT | cytosol | 2.2.1.6, 4.1.3.18 | - | -
rxn02186: 2,3-Dihydroxy-3-methylbutanoate:NADP+ oxidoreductase (isomerizing) | NADPH + H+ + ALCTT => NADP + 2,3-Dihydroxy-isovalerate | cytosol | 1.1.1.86 | - | -
rxn00898: 2,3-Dihydroxy-3-methylbutanoate hydro-lyase | 2,3-Dihydroxy-isovalerate => H2O + 3-Methyl-2-oxobutanoate | cytosol | 4.2.1.9 | - | -
rxn02128: ATP:pantothenate 4'-phosphotransferase | ATP + Pantetheine => ADP + Phosphopantetheine | cytosol | 2.7.1.33, 2.7.1.34 | - | -
rxn02175: ATP:pantetheine-4'-phosphate adenylyltransferase | ATP + Phosphopantetheine <=> PPi + Dephospho-CoA | cytosol | 2.7.7.3 | - | -
rxn00100: ATP:dephospho-CoA 3'-phosphotransferase | ATP + Dephospho-CoA => ADP + CoA | cytosol | 2.7.1.24 | - | -
rxn03047: ATP:pantothenate 4'-phosphotransferase | ATP + N-Pantothenoylcysteine <=> ADP + (R)-4'-Phosphopantothenoyl-L-cysteine | cytosol | 2.7.1.33 | - | -
rxn02341: N-[(R)-4'-Phosphopantothenoyl]-L-cysteine carboxy-lyase | H+ + (R)-4'-Phosphopantothenoyl-L-cysteine => CO2 + Phosphopantetheine | cytosol | 4.1.1.36 | - | -
rxn06023: CoA:apo-[acyl-carrier-protein] pantetheinephosphotransferase | CoA + apo-ACP => Adenosine 3-5-bisphosphate + ACP | cytosol | 2.7.8.7 | - | -
rxn12510: ATP:pantothenate 4'-phosphotransferase | ATP + PAN => ADP + 4-phosphopantothenate | cytosol | 2.7.1.33 | - | -